A KEGG organism pathway
Organism: Bergeyella cardium (Prokaryotes > Bacteria > Bacteroidota > Bergeyella)
Derived from the reference map by orthology, which does not show that the pathway is active here.

[Reaction sequence 1]
1. Acetyl-CoA <=> Acetyl phosphate. Acetyl-CoA + Orthophosphate <=> CoA + Acetyl phosphate (R00230, EC 2.3.1.8). Catalysed by phosphate acetyltransferase: DBX24_04220.
2. Acetyl phosphate <=> Acetate. ATP + Acetate <=> ADP + Acetyl phosphate (R00315, EC 2.7.2.1). Catalysed by acetate kinase: DBX24_04225.

[Further reactions]
- L-Alanine <=> Pyruvate. L-Alanine + NAD+ + H2O <=> Pyruvate + Ammonia + NADH + H+ (R00396, EC 1.4.1.1). Catalysed by alanine dehydrogenase: DBX24_08465.

Name of this pathway: Taurine and hypotaurine metabolism - Bergeyella cardium
KEGG pathway bcad00430
Class: Metabolism > Metabolism of other amino acids

[Modules complete in this genome]
- Phosphate acetyltransferase-acetate kinase pathway, acetyl-CoA => acetate (M00579)
